Pathway: Methane metabolism - Aneurinibacillus uraniidurans
KEGG pathway aud00680
Organism: Aneurinibacillus uraniidurans (Prokaryotes > Bacteria > Bacilli > Aneurinibacillus)
Genes are placed on KEGG's reference pathway by orthology. The organism may not use every step.
Only part of this genome's gene assignments is listed here.
Class: Metabolism > Energy metabolism

Serine biosynthesis, glycerate-3P => serine (module M00020, partly present)
Step 1: 3-Phospho-D-glycerate => 3-Phosphonooxypyruvate. 3-Phospho-D-glycerate + NAD+ <=> 3-Phosphonooxypyruvate + NADH + H+ (R01513, EC 1.1.1.95). Catalysed by D-3-phosphoglycerate dehydrogenase / 2-oxoglutarate reductase: serA (PO771_12995).
Step 2: 3-Phosphonooxypyruvate => O-Phospho-L-serine. O-Phospho-L-serine + 2-Oxoglutarate <=> 3-Phosphonooxypyruvate + L-Glutamate (R04173, EC 2.6.1.52). Catalysed by phosphoserine aminotransferase: serC (PO771_11230).
Step 3: O-Phospho-L-serine => L-Serine. Reaction R00582.

Formaldehyde assimilation, ribulose monophosphate pathway (module M00345, partly present)
Step 1: D-Ribulose 5-phosphate + Formaldehyde => D-arabino-Hex-3-ulose 6-phosphate. Reaction R05338.
Step 2: D-arabino-Hex-3-ulose 6-phosphate => D-Fructose 6-phosphate. Reaction R05339.
Step 3: D-Fructose 6-phosphate => D-Fructose 1,6-bisphosphate. ATP + D-Fructose 6-phosphate <=> ADP + D-Fructose 1,6-bisphosphate (R00756, EC 2.7.1.11). Catalysed by 6-phosphofructokinase 1: pfkA (PO771_13925).
Step 4: D-Fructose 1,6-bisphosphate <=> D-Glyceraldehyde 3-phosphate. D-Fructose 1,6-bisphosphate <=> Glycerone phosphate + D-Glyceraldehyde 3-phosphate (R01068, EC 4.1.2.13). Catalysed by fructose-bisphosphate aldolase, class II: fba (PO771_00985).

Further reactions
- Glycine => L-Serine. 5,10-Methylenetetrahydrofolate + Glycine + H2O <=> Tetrahydrofolate + L-Serine (R00945, EC 2.1.2.1). Catalysed by glycine hydroxymethyltransferase: PO771_01080.
- 2-Phospho-D-glycerate <=> Phosphoenolpyruvate. 2-Phospho-D-glycerate <=> Phosphoenolpyruvate + H2O (R00658, EC 4.2.1.11). Catalysed by enolase 1/2/3: eno (PO771_02035).
- Oxaloacetate => (S)-Malate. (S)-Malate + NAD+ <=> Oxaloacetate + NADH + H+ (R00342, EC 1.1.1.37). Catalysed by malate dehydrogenase: mdh (PO771_15510).
- Acetate <=> Acetyl-CoA. ATP + Acetate + CoA <=> AMP + Diphosphate + Acetyl-CoA (R00235, EC 6.2.1.1). Catalysed by acetyl-CoA synthetase: PO771_14100, acsA (PO771_14490).
- (2R)-3-Sulfolactate => 3-Sulfopyruvate. (2R)-3-Sulfolactate + NAD+ <=> 3-Sulfopyruvate + NADH + H+ (R07136, EC 1.1.1.37). Catalysed by malate dehydrogenase: mdh.
- D-Fructose 1,6-bisphosphate => D-Fructose 6-phosphate. D-Fructose 1,6-bisphosphate + H2O <=> D-Fructose 6-phosphate + Orthophosphate (R00762, EC 3.1.3.11). Catalysed by fructose-1,6-bisphosphatase II: glpX (PO771_01000).
- L-Serine => 5,10-Methylenetetrahydromethanopterin. L-Serine + 5,6,7,8-Tetrahydromethanopterin <=> 5,10-Methylenetetrahydromethanopterin + Glycine + H2O (R09099, EC 2.1.2.1). Catalysed by glycine hydroxymethyltransferase: PO771_01080.
- 2-Phospho-D-glycerate <=> 3-Phospho-D-glycerate (R01518, EC 5.4.2.12). Catalysed by 2,3-bisphosphoglycerate-independent phosphoglycerate mutase: gpmI (PO771_02030).
- Formate => CO2. Formate + NAD+ <=> H+ + CO2 + NADH (R00519, EC 1.17.1.9). Catalysed by formate dehydrogenase major subunit: fdhF (PO771_17765).
- S-(Hydroxymethyl)glutathione => S-Formylglutathione. S-(Hydroxymethyl)glutathione + NAD+ <=> S-Formylglutathione + NADH + H+ (R06983, EC 1.1.1.284). Catalysed by S-(hydroxymethyl)glutathione dehydrogenase / alcohol dehydrogenase: PO771_11965.
